Glycogen metabolism in Balaenoptera acutorostrata

Class: Glycan biosynthesis. Proteins placed by automatic annotation (unreviewed entries).

Other members. Genes: PHKB (A0A383YXU3)
